Nicotinate and nicotinamide metabolism - Mastomys coucha (southern multimammate mouse)
KEGG pathway mcoc00760
Organism: Mastomys coucha (southern multimammate mouse) (Eukaryotes > Animals > Mammals > Rodents)
Derived from the reference map by orthology, which does not show that the pathway is active here.
Class: Metabolism > Metabolism of cofactors and vitamins

NAD biosynthesis, aspartate => quinolinate => NAD (module M00115, partly present)
Step 1: L-Aspartate => Iminoaspartate. L-Aspartate + NAD+ <=> Iminoaspartate + NADH + H+ (R07410, EC 1.4.1.21). Catalysed by aspartate dehydrogenase: Aspdh (116102127). Alternatively: L-Aspartate + NADP+ <=> Iminoaspartate + NADPH + H+ (R07407, EC 1.4.1.21). Catalysed by aspartate dehydrogenase: Aspdh.
Step 2: Iminoaspartate => Quinolinate. Reaction R04292. No gene is listed for this step.
Step 3: Quinolinate => Nicotinate D-ribonucleotide. Nicotinate D-ribonucleotide + Diphosphate + CO2 <=> Quinolinate + 5-Phospho-alpha-D-ribose 1-diphosphate (R03348, EC 2.4.2.19). Catalysed by nicotinate-nucleotide pyrophosphorylase (carboxylating): Qprt (116100912).
Step 4: Nicotinate D-ribonucleotide <=> Deamino-NAD+. ATP + Nicotinate D-ribonucleotide <=> Diphosphate + Deamino-NAD+ (R03005, EC 2.7.7.1, 2.7.7.18). Catalysed by nicotinamide mononucleotide adenylyltransferase: Nmnat3 (116073968), Nmnat1 (116097034), Nmnat2 (116101218).
Step 5: Deamino-NAD+ => NAD+. ATP + Deamino-NAD+ + L-Glutamine + H2O <=> AMP + Diphosphate + NAD+ + L-Glutamate (R00257, EC 6.3.5.1). Catalysed by NAD+ synthase (glutamine-hydrolysing): Nadsyn1 (116103275).

Further reactions
- Nicotinate D-ribonucleotide <=> Nicotinate. Nicotinate D-ribonucleotide + Diphosphate + ADP + Orthophosphate <=> Nicotinate + 5-Phospho-alpha-D-ribose 1-diphosphate + ATP + H2O + H+ (R01724, EC 6.3.4.21). Catalysed by nicotinate phosphoribosyltransferase: Naprt (116081249).
- Nicotinate D-ribonucleotide => Nicotinate D-ribonucleoside. Nicotinate D-ribonucleotide + H2O <=> Nicotinate D-ribonucleoside + Orthophosphate (R03346, EC 3.1.3.5). Catalysed by 5'-nucleotidase: Nt5m (116076868), Nt5c (116077986), 116080234, 116083221, Nt5c1a (116096578), Nt5c2 (116103959); 5'-nucleotidase: Nt5e (116072684).
- Nicotinate D-ribonucleoside <=> Nicotinate. Nicotinate D-ribonucleoside + Orthophosphate <=> Nicotinate + alpha-D-Ribose 1-phosphate + H+ (R02295, EC 2.4.2.1). Catalysed by purine-nucleoside phosphorylase: Pnp (116084317).
- Nicotinate D-ribonucleoside => Nicotinate D-ribonucleotide. Nicotinate D-ribonucleotide + ADP <=> Nicotinate D-ribonucleoside + ATP (R03347, EC 2.7.1.173). Catalysed by nicotinamide/nicotinate riboside kinase: Nmrk2 (116076038), Nmrk1 (116103640).
- Deamino-NAD+ => Nicotinate D-ribonucleotide. Deamino-NAD+ + H2O <=> AMP + Nicotinate D-ribonucleotide (R03004, EC 3.6.1.22, 3.6.1.9). Catalysed by ectonucleotide pyrophosphatase/phosphodiesterase family member 1/3: Enpp3 (116097849), Enpp1 (116097928); NAD+ diphosphatase: Nudt13 (116084999), Nudt12 (116088831).
- NAD+ => Nicotinamide. NAD+ + H2O <=> Nicotinamide + ADP-ribose (R00102, EC 3.2.2.5, 3.2.2.6). Catalysed by ADP-ribosyl cyclase 1: Cd38 (116070680); ADP-ribosyl cyclase 2: Bst1 (116070677); ADP-ribosyltransferase 2 / NAD+ glycohydrolase: 116100665, 116101301; NAD(+) hydrolase SARM1: Sarm1 (116077780).
- Nicotinamide => 1-Methylnicotinamide. S-Adenosyl-L-methionine + Nicotinamide + H+ <=> S-Adenosyl-L-homocysteine + 1-Methylnicotinamide (R01269, EC 2.1.1.1). Catalysed by nicotinamide N-methyltransferase: Nnmt (116072596).
- 1-Methylnicotinamide => N1-Methyl-4-pyridone-5-carboxamide. 1-Methylnicotinamide + Oxygen + H2O <=> N1-Methyl-4-pyridone-5-carboxamide + Hydrogen peroxide + H+ (R04085, EC 1.2.3.1). Catalysed by aldehyde oxidase: 116088453, 116088454, 116088456, 116089178.
- 1-Methylnicotinamide => N1-Methyl-2-pyridone-5-carboxamide. 1-Methylnicotinamide + Oxygen + H2O <=> N1-Methyl-2-pyridone-5-carboxamide + Hydrogen peroxide + H+ (R08408, EC 1.2.3.1). Catalysed by aldehyde oxidase: 116088453, 116088454, 116088456, 116089178.
- NAD+ => Nicotinamide D-ribonucleotide. NAD+ + H2O <=> AMP + Nicotinamide D-ribonucleotide (R00103, EC 3.6.1.22, 3.6.1.9). Catalysed by ectonucleotide pyrophosphatase/phosphodiesterase family member 1/3: Enpp3, Enpp1; NAD+ diphosphatase: Nudt13, Nudt12.
- Nicotinamide D-ribonucleotide <=> NAD+. ATP + Nicotinamide D-ribonucleotide <=> Diphosphate + NAD+ (R00137, EC 2.7.7.1, 2.7.7.18). Catalysed by nicotinamide mononucleotide adenylyltransferase: Nmnat3, Nmnat1, Nmnat2.
- NAD+ => NADP+. ATP + NAD+ <=> ADP + NADP+ (R00104, EC 2.7.1.23). Catalysed by NAD+ kinase: Nadk2 (116083172), Nadk (116097144).
- NADP+ => Nicotinamide. NADP+ + Nicotinate <=> Nicotinamide + Nicotinic acid adenine dinucleotide phosphate (R00119, EC 2.4.99.20). Catalysed by ADP-ribosyl cyclase 1: Cd38; ADP-ribosyl cyclase 2: Bst1.
- NAD+ => Nicotinamide. NAD+ + Histone N6-acetyl-L-lysine + H2O <=> Nicotinamide + Histone-L-lysine + O-Acetyl-ADP-ribose + H+ (R10633, EC 2.3.1.286). Catalysed by NAD-dependent protein deacetylase sirtuin 1: Sirt1 (116075265); NAD-dependent protein deacetylase sirtuin 2: Sirt2 (116101927); NAD-dependent protein deacetylase sirtuin 3: Sirt3 (116103195); NAD-dependent protein deacetylase/lipoamidase sirtuin 4: Sirt4 (116068254); NAD-dependent protein deacetylase sirtuin 5: Sirt5 (116082142); NAD-dependent protein deacetylase sirtuin 6: Sirt6 (116075706); NAD-dependent protein deacetylase sirtuin 7: Sirt7 (116077319).
- NAD+ => Nicotinamide. NAD+ + Protein N6-acetyl-L-lysine + H2O <=> Nicotinamide + Protein lysine + O-Acetyl-ADP-ribose + H+ (R10634, EC 2.3.1.286). Catalysed by NAD-dependent protein deacetylase sirtuin 1: Sirt1; NAD-dependent protein deacetylase sirtuin 2: Sirt2; NAD-dependent protein deacetylase sirtuin 3: Sirt3; NAD-dependent protein deacetylase/lipoamidase sirtuin 4: Sirt4; NAD-dependent protein deacetylase sirtuin 5: Sirt5; NAD-dependent protein deacetylase sirtuin 6: Sirt6; NAD-dependent protein deacetylase sirtuin 7: Sirt7.
- NAD+ <=> NADP+. NADPH + NAD+ + H+ <=> NADP+ + NADH + H+ (R13176, EC 7.1.1.1). Catalysed by proton-translocating NAD(P)+ transhydrogenase: Nnt (116083921).
- Nicotinamide D-ribonucleotide <=> Nicotinamide. Nicotinamide D-ribonucleotide + Diphosphate <=> Nicotinamide + 5-Phospho-alpha-D-ribose 1-diphosphate (R01271, EC 2.4.2.12). Catalysed by nicotinamide phosphoribosyltransferase: Nampt (116079744).
- Nicotinamide D-ribonucleotide => Nicotinamide-beta-riboside. Nicotinamide D-ribonucleotide + H2O <=> Nicotinamide-beta-riboside + Orthophosphate (R02323, EC 3.1.3.5). Catalysed by 5'-nucleotidase: Nt5m, Nt5c, 116080234, 116083221, Nt5c1a, Nt5c2; 5'-nucleotidase: Nt5e.
- Nicotinamide-beta-riboside <=> Nicotinamide. Nicotinamide-beta-riboside + Orthophosphate <=> Nicotinamide + alpha-D-Ribose 1-phosphate (R02294, EC 2.4.2.1). Catalysed by purine-nucleoside phosphorylase: Pnp.
- Nicotinamide-beta-riboside => Nicotinamide D-ribonucleotide. ATP + Nicotinamide-beta-riboside <=> ADP + Nicotinamide D-ribonucleotide (R02324, EC 2.7.1.22). Catalysed by nicotinamide/nicotinate riboside kinase: Nmrk2, Nmrk1.

Modules complete in this genome
- NAD biosynthesis, tryptophan => quinolinate => NAD (M00912)
